Pathway: Ribosome - Dehalogenimonas sp. WBC-2
KEGG pathway dew03010
Organism: Dehalogenimonas sp. WBC-2 (Prokaryotes > Bacteria > Chloroflexota > Dehalogenimonas)
The steps and any description are KEGG's general ones. This genome's genes are matched to them by orthology.
Class: Genetic Information Processing > Translation

Genes
  rpsB (DGWBC_1330): 30S ribosomal protein S2 [K02967]
  rpsC (DGWBC_0488): 30S ribosomal protein S3 [K02982]
  rpsD (DGWBC_0507): 30S ribosomal protein S4 [K02986]
  rpsE (DGWBC_0498): 30S ribosomal protein S5 [K02988]
  rpsF (DGWBC_0968): 30S ribosomal protein S6 [K02990]
  rpsG (DGWBC_0479): 30S ribosomal protein S7 [K02992]
  rpsH (DGWBC_0495): 30S ribosomal protein S8 [K02994]
  rpsl (DGWBC_0512): 30S ribosomal protein S9 [K02996]
  rpsJ (DGWBC_0481): 30S ribosomal protein S10 [K02946]
  rpsK (DGWBC_0506): 30S ribosomal protein S11 [K02948]
  rpsL (DGWBC_0478): 30S ribosomal protein S12 [K02950]
  rpsM (DGWBC_0505): 30S ribosomal protein S13 [K02952]
  rpsO (DGWBC_1111): 30S ribosomal protein S15 [K02956]
  rpsP (DGWBC_0753): 30S ribosomal protein S16 [K02959]
  rpsQ (DGWBC_0491): 30S ribosomal protein S17 [K02961]
  rpsR (DGWBC_0966): 30S ribosomal protein S18 [K02963]
  rpsS (DGWBC_0486): 30S ribosomal protein S19 [K02965]
  rpsT (DGWBC_0002): 30S ribosomal protein S20 [K02968]
  rpsU (DGWBC_0245): 30S ribosomal protein S21 [K02970]
  rplA (DGWBC_1253): 50S ribosomal protein L1 [K02863]
  rplB (DGWBC_0485): 50S ribosomal protein L2 [K02886]
  rplC (DGWBC_0482): 50S ribosomal protein L3 [K02906]
  rlpD (DGWBC_0483): 50S ribosomal protein L4 [K02926]
  rplE (DGWBC_0494): 50S ribosomal protein L5 [K02931]
  rplF (DGWBC_0496): 50S ribosomal protein L6 [K02933]
  rplL (DGWBC_1251): 50S ribosomal protein L7/L12 [K02935]
  rpll (DGWBC_0830): 50S ribosomal protein L9 [K02939]
  rplJ (DGWBC_1252): 50S ribosomal protein L10 [K02864]
  rplK (DGWBC_1254): 50S ribosomal protein L11 [K02867]
  rplM (DGWBC_0511): 50S ribosomal protein L13 [K02871]
  rplN (DGWBC_0492): 50S ribosomal protein L14 [K02874]
  rplO (DGWBC_0500): 50S ribosomal protein L15 [K02876]
  rplP (DGWBC_0489): 50S ribosomal protein L16 [K02878]
  rplQ (DGWBC_0509): 50S ribosomal protein L17 [K02879]
  rplR (DGWBC_0497): 50S ribosomal protein L18 [K02881]
  rplS (DGWBC_1651): 50S ribosomal protein L19 [K02884]
  rplT (DGWBC_0859): 50S ribosomal protein L20 [K02887]
  rplU (DGWBC_0349): 50S ribosomal protein L21 [K02888]
  rplV (DGWBC_0487): 50S ribosomal protein L22 [K02890]
  rplW (DGWBC_0484): 50S ribosomal protein L23 [K02892]
  rplX (DGWBC_0493): 50S ribosomal protein L24 [K02895]
  rplY (DGWBC_1715): 50S ribosomal protein L25 [K02897]
  rpmA (DGWBC_0350): 50S ribosomal protein L27 [K02899]
  rpmB (DGWBC_1207): 50S ribosomal protein L28 [K02902]
  rmpC (DGWBC_0490): 50S ribosomal protein L29 [K02904]
  rpmD (DGWBC_0499): 50S ribosomal protein L30 [K02907]
  rpmE (DGWBC_0351): 50S ribosomal protein L31 [K02909]
  rpmF (DGWBC_1217): 50S ribosomal protein L32 [K02911]
  rpmG (DGWBC_1257): 50S ribosomal protein L33 [K02913]
  DGWBC_1287: 16S ribosomal RNA [K01977]
  DGWBC_1593: 5S ribosomal RNA [K01985]
